Gluconeogenesis in Nocardioides immobilis

Class: Carbohydrate biosynthesis. Proteins placed by automatic annotation (unreviewed entries).

Member: phosphoenolpyruvate carboxykinase (GTP) (EC 4.1.1.32). Genes: pckG (D0Z08_30050, A0A417XSG8)
  oxaloacetate + GTP = phosphoenolpyruvate + GDP + CO2 [RHEA:10388]
Member: fructose-bisphosphatase (EC 3.1.3.11). Genes: glpX (D0Z08_25585, A0A417XVF5)
  beta-D-fructose 1,6-bisphosphate + H2O = beta-D-fructose 6-phosphate + phosphate [RHEA:11064]
Member: glucose-6-phosphate isomerase (EC 5.3.1.9). Genes: pgi (D0Z08_18655, A0A417XYT8)
  alpha-D-glucose 6-phosphate = beta-D-fructose 6-phosphate [RHEA:11816]
Member: triose-phosphate isomerase (EC 5.3.1.1). Genes: tpiA (D0Z08_18635, A0A417XZ25)
  D-glyceraldehyde 3-phosphate = dihydroxyacetone phosphate [RHEA:18585]
Member: pyruvate carboxylase (EC 6.4.1.1). Genes: D0Z08_17605 (A0A417XZS1)
  hydrogencarbonate + pyruvate + ATP = oxaloacetate + ADP + phosphate + H(+) [RHEA:20844]
